L-serine biosynthesis in Candidatus Nitrosotalea okcheonensis

Class: Amino-acid biosynthesis. Proteins placed by automatic annotation (unreviewed entries).

Other members. Genes: NCS_10886 (A0A2H1FEK0)
